Transport, extracellular in Nitriliruptor alkaliphilus DSM 45188
Subsystem of EMBL GEMs Nitriliruptor alkaliphilus DSM 45188, a genome-scale metabolic model of Nitriliruptor alkaliphilus DSM 45188. It holds 26 reactions and 21 genes.
The model file names no subsystems; reactions are grouped by the subsystem or pathway that their identifiers have in BiGG, VMH, KEGG or MetaCyc, so a group may be only a fragment of its pathway.

1. Acetoacetate transport via proton symport
   Acetoacetate [extracellular space] + H+ [extracellular space] <=> Acetoacetate [cytosol] + H+ [cytosol]
   Genes: WP_052664519.1

2. Acetaldehyde reversible transport
   Acetaldehyde [extracellular space] <=> Acetaldehyde [cytosol]
   Genes: none (spontaneous)

3. L arganine reversible transport via proton symport
   L-Arginine [extracellular space] + H+ [extracellular space] => L-Arginine [cytosol] + H+ [cytosol]
   Genes: WP_052667789.1 or (WP_052665372.1 and WP_052667789.1)

4. ARGtiDF
   L-Arginine [extracellular space] <=> L-Arginine [cytosol]
   Genes: WP_052667789.1

5. Butyrate transport via proton symport, reversible
   Butyrate (n-C4:0) [extracellular space] + H+ [extracellular space] <=> Butyrate (n-C4:0) [cytosol] + H+ [cytosol]
   Genes: WP_052664519.1

6. Benzoate transport (diffusion)
   Benzoate [extracellular space] <=> Benzoate [cytosol]
   Genes: none (spontaneous)

7. Choline transport via proton symport
   Choline [extracellular space] + H+ [extracellular space] <=> Choline [cytosol] + H+ [cytosol]
   Genes: WP_052665954.1

8. Citrate transport via succinate antiport
   Succinate [cytosol] + Citrate [extracellular space] => Citrate [cytosol] + Succinate [extracellular space]
   Genes: WP_083441937.1

9. CO2 transporter via diffusion
   CO2 [extracellular space] <=> CO2 [cytosol]
   Genes: none (spontaneous)

10. Glyceraldehyde facilitated diffusion
   D-Glyceraldehyde [extracellular space] <=> D-Glyceraldehyde [cytosol]
   Genes: WP_052668949.1

11. Glycerol transport via channel
   Glycerol [cytosol] <=> Glycerol [extracellular space]
   Genes: WP_052668949.1

12. H2O transport via diffusion
   H2O [extracellular space] <=> H2O [cytosol]
   Genes: none (spontaneous)

13. H2St
   Hydrogen sulfide [extracellular space] <=> Hydrogen sulfide [cytosol]
   Genes: none (spontaneous)

14. Potassium reversible transport  via proton symport
   H+ [extracellular space] + Potassium [extracellular space] => H+ [cytosol] + Potassium [cytosol]
   Genes: WP_052665198.1 or WP_052665465.1

15. LYStiDF
   L-Lysine [extracellular space] <=> L-Lysine [cytosol]
   Genes: WP_052667789.1

16. Sodium proton antiporter  HNA is 11
   Sodium [cytosol] + H+ [extracellular space] => H+ [cytosol] + Sodium [extracellular space]
   Genes: WP_052664194.1 or WP_052667120.1 or WP_052667124.1 or WP_052667125.1 or WP_052667127.1 or WP_052667128.1 or WP_083441080.1 or WP_083441627.1 or WP_083442132.1

17. Ammonia reversible transport
   Ammonium [extracellular space] <=> Ammonium [cytosol]
   Genes: WP_083442254.1 (can also be spontaneous)

18. O2 transport  diffusion
   O2 [extracellular space] <=> O2 [cytosol]
   Genes: none (spontaneous)

19. Ornithine transport via diffusion
   Ornithine [extracellular space] <=> Ornithine [cytosol]
   Genes: WP_052667789.1

20. Phosphate reversible transport via symport
   H+ [extracellular space] + Phosphate [extracellular space] <=> H+ [cytosol] + Phosphate [cytosol]
   Genes: WP_052667027.1

21. Pantothenate reversible transport via proton symport
   H+ [extracellular space] + (R)-Pantothenate [extracellular space] <=> H+ [cytosol] + (R)-Pantothenate [cytosol]
   Genes: WP_052669898.1

22. L proline reversible transport via proton symport
   H+ [extracellular space] + L-Proline [extracellular space] <=> H+ [cytosol] + L-Proline [cytosol]
   Genes: WP_052664489.1

23. Na+/Proline-L symporter
   Sodium [extracellular space] + L-Proline [extracellular space] => Sodium [cytosol] + L-Proline [cytosol]
   Genes: WP_052664489.1

24. SO4t4 2
   2 Sodium [extracellular space] + Sulfate [extracellular space] => 2 Sodium [cytosol] + Sulfate [cytosol]
   Genes: WP_083441937.1

25. Spermidine transport out via proton antiport
   Spermidine [cytosol] + H+ [extracellular space] => H+ [cytosol] + Spermidine [extracellular space]

26. Urea transport via facilitate diffusion
   Urea [extracellular space] <=> Urea [cytosol]
   Genes: WP_052668949.1

Genes: WP_052664519.1, WP_052667789.1, WP_052665372.1, WP_052665954.1, WP_083441937.1, WP_052668949.1, WP_052665198.1, WP_052665465.1, WP_052664194.1, WP_052667120.1, WP_052667124.1, WP_052667125.1, WP_052667127.1, WP_052667128.1, WP_083441080.1, WP_083441627.1, WP_083442132.1, WP_083442254.1, WP_052667027.1, WP_052669898.1, WP_052664489.1